Pathway: Fatty acid biosynthesis - Rickettsiales endosymbiont of Stachyamoeba lipophora
KEGG pathway ren00061
Organism: Rickettsiales endosymbiont of Stachyamoeba lipophora (Prokaryotes > Bacteria > Alphaproteobacteria > unclassified Rickettsiales)
The steps and any description are KEGG's general ones. This genome's genes are matched to them by orthology.
Class: Metabolism > Lipid metabolism

[Fatty acid biosynthesis, elongation (module M00083, complete in this genome)]
1. Acetyl-[acyl-carrier protein] + Malonyl-[acyl-carrier protein] => Acetoacetyl-[acp]. Acetyl-[acyl-carrier protein] + Malonyl-[acyl-carrier protein] <=> Acetoacetyl-[acp] + CO2 + Acyl-carrier protein (R04355, EC 2.3.1.179). Catalysed by 3-oxoacyl-[acyl-carrier-protein] synthase II: fabF (EF513_00965).
2. Acetoacetyl-[acp] <=> (3R)-3-Hydroxybutanoyl-[acyl-carrier protein]. (3R)-3-Hydroxybutanoyl-[acyl-carrier protein] + NADP+ <=> Acetoacetyl-[acp] + NADPH + H+ (R04533, EC 1.1.1.100). Catalysed by 3-oxoacyl-[acyl-carrier protein] reductase: fabG (EF513_00955), EF513_02835.
3. (3R)-3-Hydroxybutanoyl-[acyl-carrier protein] <=> But-2-enoyl-[acyl-carrier protein]. (3R)-3-Hydroxybutanoyl-[acyl-carrier protein] <=> But-2-enoyl-[acyl-carrier protein] + H2O (R04428, EC 4.2.1.59). Catalysed by 3-hydroxyacyl-[acyl-carrier-protein] dehydratase: fabZ (EF513_04365).
4. But-2-enoyl-[acyl-carrier protein] <=> Butyryl-[acp]. Butyryl-[acp] + NAD+ <=> But-2-enoyl-[acyl-carrier protein] + NADH + H+ (R04429, EC 1.3.1.9). Catalysed by enoyl-[acyl-carrier protein] reductase I: fabI (EF513_06605); enoyl-[acyl-carrier protein] reductase II: EF513_06615. Alternatively: Butyryl-[acp] + NADP+ <=> But-2-enoyl-[acyl-carrier protein] + NADPH + H+ (R04430, EC 1.3.1.10). Catalysed by enoyl-[acyl-carrier protein] reductase I: fabI.
5. Butyryl-[acp] + Malonyl-[acyl-carrier protein] => 3-Oxohexanoyl-[acp]. Butyryl-[acp] + Malonyl-[acyl-carrier protein] <=> 3-Oxohexanoyl-[acp] + CO2 + Acyl-carrier protein (R04952, EC 2.3.1.179). Catalysed by 3-oxoacyl-[acyl-carrier-protein] synthase II: fabF.
6. 3-Oxohexanoyl-[acp] <=> (3R)-3-Hydroxyhexanoyl-[acyl-carrier protein]. (3R)-3-Hydroxyhexanoyl-[acyl-carrier protein] + NADP+ <=> 3-Oxohexanoyl-[acp] + NADPH + H+ (R04953, EC 1.1.1.100). Catalysed by 3-oxoacyl-[acyl-carrier protein] reductase: fabG, EF513_02835.
7. (3R)-3-Hydroxyhexanoyl-[acyl-carrier protein] <=> trans-Hex-2-enoyl-[acp]. (3R)-3-Hydroxyhexanoyl-[acyl-carrier protein] <=> trans-Hex-2-enoyl-[acp] + H2O (R04954, EC 4.2.1.59). Catalysed by 3-hydroxyacyl-[acyl-carrier-protein] dehydratase: fabZ.
8. trans-Hex-2-enoyl-[acp] <=> Hexanoyl-[acp]. Hexanoyl-[acp] + NAD+ <=> trans-Hex-2-enoyl-[acp] + NADH + H+ (R04955, EC 1.3.1.9). Catalysed by enoyl-[acyl-carrier protein] reductase I: fabI; enoyl-[acyl-carrier protein] reductase II: EF513_06615. Alternatively: Hexanoyl-[acp] + NADP+ <=> trans-Hex-2-enoyl-[acp] + NADPH + H+ (R04956, EC 1.3.1.10). Catalysed by enoyl-[acyl-carrier protein] reductase I: fabI.
9. Hexanoyl-[acp] + Malonyl-[acyl-carrier protein] => 3-Oxooctanoyl-[acp]. Hexanoyl-[acp] + Malonyl-[acyl-carrier protein] <=> 3-Oxooctanoyl-[acp] + CO2 + Acyl-carrier protein (R04957, EC 2.3.1.179). Catalysed by 3-oxoacyl-[acyl-carrier-protein] synthase II: fabF.
10. 3-Oxooctanoyl-[acp] <=> (3R)-3-Hydroxyoctanoyl-[acyl-carrier protein]. (3R)-3-Hydroxyoctanoyl-[acyl-carrier protein] + NADP+ <=> 3-Oxooctanoyl-[acp] + NADPH + H+ (R04536, EC 1.1.1.100). Catalysed by 3-oxoacyl-[acyl-carrier protein] reductase: fabG, EF513_02835.
11. (3R)-3-Hydroxyoctanoyl-[acyl-carrier protein] <=> trans-Oct-2-enoyl-[acp]. (3R)-3-Hydroxyoctanoyl-[acyl-carrier protein] <=> trans-Oct-2-enoyl-[acp] + H2O (R04537, EC 4.2.1.59). Catalysed by 3-hydroxyacyl-[acyl-carrier-protein] dehydratase: fabZ.
12. trans-Oct-2-enoyl-[acp] <=> Octanoyl-[acp]. Octanoyl-[acp] + NAD+ <=> trans-Oct-2-enoyl-[acp] + NADH + H+ (R04958, EC 1.3.1.9). Catalysed by enoyl-[acyl-carrier protein] reductase I: fabI; enoyl-[acyl-carrier protein] reductase II: EF513_06615. Alternatively: Octanoyl-[acp] + NADP+ <=> trans-Oct-2-enoyl-[acp] + NADPH + H+ (R04959, EC 1.3.1.10). Catalysed by enoyl-[acyl-carrier protein] reductase I: fabI.
13. Octanoyl-[acp] + Malonyl-[acyl-carrier protein] => 3-Oxodecanoyl-[acp]. Octanoyl-[acp] + Malonyl-[acyl-carrier protein] <=> 3-Oxodecanoyl-[acp] + CO2 + Acyl-carrier protein (R04960, EC 2.3.1.179). Catalysed by 3-oxoacyl-[acyl-carrier-protein] synthase II: fabF.
14. 3-Oxodecanoyl-[acp] <=> (3R)-3-Hydroxydecanoyl-[acyl-carrier protein]. (3R)-3-Hydroxydecanoyl-[acyl-carrier protein] + NADP+ <=> 3-Oxodecanoyl-[acp] + NADPH (R04534, EC 1.1.1.100). Catalysed by 3-oxoacyl-[acyl-carrier protein] reductase: fabG, EF513_02835.
15. (3R)-3-Hydroxydecanoyl-[acyl-carrier protein] <=> trans-Dec-2-enoyl-[acp]. (3R)-3-Hydroxydecanoyl-[acyl-carrier protein] <=> trans-Dec-2-enoyl-[acp] + H2O (R04535, EC 4.2.1.59). Catalysed by 3-hydroxyacyl-[acyl-carrier-protein] dehydratase: fabZ.
16. trans-Dec-2-enoyl-[acp] <=> Decanoyl-[acp]. Decanoyl-[acp] + NAD+ <=> trans-Dec-2-enoyl-[acp] + NADH + H+ (R04961, EC 1.3.1.9). Catalysed by enoyl-[acyl-carrier protein] reductase I: fabI; enoyl-[acyl-carrier protein] reductase II: EF513_06615. Alternatively: Decanoyl-[acp] + NADP+ <=> trans-Dec-2-enoyl-[acp] + NADPH + H+ (R04962, EC 1.3.1.10). Catalysed by enoyl-[acyl-carrier protein] reductase I: fabI.
17. Decanoyl-[acp] + Malonyl-[acyl-carrier protein] => 3-Oxododecanoyl-[acp]. Decanoyl-[acp] + Malonyl-[acyl-carrier protein] <=> 3-Oxododecanoyl-[acp] + CO2 + Acyl-carrier protein (R04963, EC 2.3.1.179). Catalysed by 3-oxoacyl-[acyl-carrier-protein] synthase II: fabF.
18. 3-Oxododecanoyl-[acp] <=> (3R)-3-Hydroxydodecanoyl-[acyl-carrier protein]. (3R)-3-Hydroxydodecanoyl-[acyl-carrier protein] + NADP+ <=> 3-Oxododecanoyl-[acp] + NADPH + H+ (R04964, EC 1.1.1.100). Catalysed by 3-oxoacyl-[acyl-carrier protein] reductase: fabG, EF513_02835.
19. (3R)-3-Hydroxydodecanoyl-[acyl-carrier protein] <=> trans-Dodec-2-enoyl-[acp]. (3R)-3-Hydroxydodecanoyl-[acyl-carrier protein] <=> trans-Dodec-2-enoyl-[acp] + H2O (R04965, EC 4.2.1.59). Catalysed by 3-hydroxyacyl-[acyl-carrier-protein] dehydratase: fabZ.
20. trans-Dodec-2-enoyl-[acp] <=> Dodecanoyl-[acyl-carrier protein]. Dodecanoyl-[acyl-carrier protein] + NAD+ <=> trans-Dodec-2-enoyl-[acp] + NADH + H+ (R04724, EC 1.3.1.9). Catalysed by enoyl-[acyl-carrier protein] reductase I: fabI; enoyl-[acyl-carrier protein] reductase II: EF513_06615. Alternatively: Dodecanoyl-[acyl-carrier protein] + NADP+ <=> trans-Dodec-2-enoyl-[acp] + NADPH + H+ (R04725, EC 1.3.1.10). Catalysed by enoyl-[acyl-carrier protein] reductase I: fabI.
21. Dodecanoyl-[acyl-carrier protein] + Malonyl-[acyl-carrier protein] => 3-Oxotetradecanoyl-[acp]. Dodecanoyl-[acyl-carrier protein] + Malonyl-[acyl-carrier protein] <=> 3-Oxotetradecanoyl-[acp] + CO2 + Acyl-carrier protein (R04726, EC 2.3.1.179). Catalysed by 3-oxoacyl-[acyl-carrier-protein] synthase II: fabF.
22. 3-Oxotetradecanoyl-[acp] <=> (3R)-3-Hydroxytetradecanoyl-[acyl-carrier protein]. (3R)-3-Hydroxytetradecanoyl-[acyl-carrier protein] + NADP+ <=> 3-Oxotetradecanoyl-[acp] + NADPH + H+ (R04566, EC 1.1.1.100). Catalysed by 3-oxoacyl-[acyl-carrier protein] reductase: fabG, EF513_02835.
23. (3R)-3-Hydroxytetradecanoyl-[acyl-carrier protein] <=> trans-Tetradec-2-enoyl-[acp]. (3R)-3-Hydroxytetradecanoyl-[acyl-carrier protein] <=> trans-Tetradec-2-enoyl-[acp] + H2O (R04568, EC 4.2.1.59). Catalysed by 3-hydroxyacyl-[acyl-carrier-protein] dehydratase: fabZ.
24. trans-Tetradec-2-enoyl-[acp] <=> Tetradecanoyl-[acp]. Tetradecanoyl-[acp] + NAD+ <=> trans-Tetradec-2-enoyl-[acp] + NADH + H+ (R04966, EC 1.3.1.9). Catalysed by enoyl-[acyl-carrier protein] reductase I: fabI; enoyl-[acyl-carrier protein] reductase II: EF513_06615. Alternatively: Tetradecanoyl-[acp] + NADP+ <=> trans-Tetradec-2-enoyl-[acp] + NADPH + H+ (R04967, EC 1.3.1.10). Catalysed by enoyl-[acyl-carrier protein] reductase I: fabI.
25. Tetradecanoyl-[acp] + Malonyl-[acyl-carrier protein] => 3-Oxohexadecanoyl-[acp]. Tetradecanoyl-[acp] + Malonyl-[acyl-carrier protein] <=> 3-Oxohexadecanoyl-[acp] + CO2 + Acyl-carrier protein (R04968, EC 2.3.1.179). Catalysed by 3-oxoacyl-[acyl-carrier-protein] synthase II: fabF.
26. 3-Oxohexadecanoyl-[acp] <=> (3R)-3-Hydroxypalmitoyl-[acyl-carrier protein]. (3R)-3-Hydroxypalmitoyl-[acyl-carrier protein] + NADP+ <=> 3-Oxohexadecanoyl-[acp] + NADPH + H+ (R04543, EC 1.1.1.100). Catalysed by 3-oxoacyl-[acyl-carrier protein] reductase: fabG, EF513_02835.
27. (3R)-3-Hydroxypalmitoyl-[acyl-carrier protein] <=> trans-Hexadec-2-enoyl-[acp]. (3R)-3-Hydroxypalmitoyl-[acyl-carrier protein] <=> trans-Hexadec-2-enoyl-[acp] + H2O (R04544, EC 4.2.1.59). Catalysed by 3-hydroxyacyl-[acyl-carrier-protein] dehydratase: fabZ.
28. trans-Hexadec-2-enoyl-[acp] <=> Hexadecanoyl-[acp]. Hexadecanoyl-[acp] + NAD+ <=> trans-Hexadec-2-enoyl-[acp] + NADH + H+ (R04969, EC 1.3.1.9). Catalysed by enoyl-[acyl-carrier protein] reductase I: fabI; enoyl-[acyl-carrier protein] reductase II: EF513_06615. Alternatively: Hexadecanoyl-[acp] + NADP+ <=> trans-Hexadec-2-enoyl-[acp] + NADPH + H+ (R04970, EC 1.3.1.10). Catalysed by enoyl-[acyl-carrier protein] reductase I: fabI.

[Fatty acid biosynthesis, initiation (module M00082, partly present)]
1. Acetyl-CoA <=> Malonyl-CoA. Reaction R00742. No gene is listed for this step.
2. Malonyl-CoA => Malonyl-[acyl-carrier protein]. Malonyl-CoA + Acyl-carrier protein <=> CoA + Malonyl-[acyl-carrier protein] (R01626, EC 2.3.1.39). Catalysed by [acyl-carrier-protein] S-malonyltransferase: fabD (EF513_03990).
3. From the substrate of step 1: Acetyl-CoA => Acetyl-[acyl-carrier protein]. Reaction R01624. No gene is listed for this step.
4. Acetyl-[acyl-carrier protein] + Malonyl-[acyl-carrier protein] => Acetoacetyl-[acp]. Reaction R04355 (fabF), as in step 1 of module M00083.
  Alternative to steps 3-4: Acetyl-CoA + Malonyl-[acyl-carrier protein] => Acetoacetyl-[acp]. Acetyl-CoA + Malonyl-[acyl-carrier protein] <=> Acetoacetyl-[acp] + CoA + CO2 (R10707, EC 2.3.1.180). Catalysed by 3-oxoacyl-[acyl-carrier-protein] synthase III: EF513_06340.

[Further reactions]
  Acyl-[acyl-carrier protein] + Malonyl-[acyl-carrier protein] => 3-Oxoacyl-[acyl-carrier protein]. Acyl-[acyl-carrier protein] + Malonyl-[acyl-carrier protein] <=> 3-Oxoacyl-[acyl-carrier protein] + CO2 + Acyl-carrier protein (R02768, EC 2.3.1.179). Catalysed by 3-oxoacyl-[acyl-carrier-protein] synthase II: fabF.
  3-Oxoacyl-[acyl-carrier protein] <=> (3R)-3-Hydroxyacyl-[acyl-carrier protein]. (3R)-3-Hydroxyacyl-[acyl-carrier protein] + NADP+ <=> 3-Oxoacyl-[acyl-carrier protein] + NADPH + H+ (R02767, EC 1.1.1.100). Catalysed by 3-oxoacyl-[acyl-carrier protein] reductase: fabG, EF513_02835.
  (3R)-3-Hydroxyacyl-[acyl-carrier protein] <=> trans-2,3-Dehydroacyl-[acyl-carrier protein]. (3R)-3-Hydroxyacyl-[acyl-carrier protein] <=> trans-2,3-Dehydroacyl-[acyl-carrier protein] + H2O (R10208, EC 4.2.1.59). Catalysed by 3-hydroxyacyl-[acyl-carrier-protein] dehydratase: fabZ.
  trans-2,3-Dehydroacyl-[acyl-carrier protein] <=> Acyl-[acyl-carrier protein]. Acyl-[acyl-carrier protein] + NAD+ <=> trans-2,3-Dehydroacyl-[acyl-carrier protein] + NADH + H+ (R01403, EC 1.3.1.9). Catalysed by enoyl-[acyl-carrier protein] reductase I: fabI; enoyl-[acyl-carrier protein] reductase II: EF513_06615.
  trans-2,3-Dehydroacyl-[acyl-carrier protein] <=> Acyl-[acyl-carrier protein]. Acyl-[acyl-carrier protein] + NADP+ <=> trans-2,3-Dehydroacyl-[acyl-carrier protein] + NADPH + H+ (R01404, EC 1.3.1.10). Catalysed by enoyl-[acyl-carrier protein] reductase I: fabI.
  Hexadecanoyl-[acp] + Malonyl-[acyl-carrier protein] => 3-Oxostearoyl-[acp]. Hexadecanoyl-[acp] + Malonyl-[acyl-carrier protein] <=> 3-Oxostearoyl-[acp] + Acyl-carrier protein + CO2 (R07762, EC 2.3.1.179). Catalysed by 3-oxoacyl-[acyl-carrier-protein] synthase II: fabF.
  3-Oxostearoyl-[acp] <=> (3R)-3-Hydroxyoctadecanoyl-[acyl-carrier protein]. 3-Oxostearoyl-[acp] + NADPH + H+ <=> (3R)-3-Hydroxyoctadecanoyl-[acyl-carrier protein] + NADP+ (R07763, EC 1.1.1.100). Catalysed by 3-oxoacyl-[acyl-carrier protein] reductase: fabG, EF513_02835.
  (3R)-3-Hydroxyoctadecanoyl-[acyl-carrier protein] <=> (2E)-Octadecenoyl-[acp]. (3R)-3-Hydroxyoctadecanoyl-[acyl-carrier protein] <=> (2E)-Octadecenoyl-[acp] + H2O (R07764, EC 2.3.1.-, 4.2.1.-). Catalysed by 3-hydroxyacyl-[acyl-carrier-protein] dehydratase: fabZ.
  (2E)-Octadecenoyl-[acp] <=> Octadecanoyl-[acyl-carrier protein]. (2E)-Octadecenoyl-[acp] + NADH + H+ <=> Octadecanoyl-[acyl-carrier protein] + NAD+ (R07765, EC 1.3.1.9). Catalysed by enoyl-[acyl-carrier protein] reductase I: fabI; enoyl-[acyl-carrier protein] reductase II: EF513_06615.

[Other genes on the map]
  EF513_00960: acyl carrier protein [K02078]

[Modules complete in this genome]
  Fatty acid biosynthesis, elongation (M00083)
